Organism: Phycicoccus elongatus Lp2. Proteins placed by automatic annotation (unreviewed entries).

Member: glycine hydroxymethyltransferase (EC 2.1.2.1). Genes: glyA (BN10_1140014, N0DXU0)
  (6R)-5,10-methylene-5,6,7,8-tetrahydrofolate + glycine + H2O = (6S)-5,6,7,8-tetrahydrofolate + L-serine [RHEA:15481]
Member: methylenetetrahydrofolate reductase (NADH) (EC 1.5.1.54); methylenetetrahydrofolate reductase [NAD(P)H] (EC 1.5.1.20). Genes: metF (BN10_360044, N0DZ80)
  (6S)-5-methyl-5,6,7,8-tetrahydrofolate + NAD(+) = (6R)-5,10-methylene-5,6,7,8-tetrahydrofolate + NADH + H(+) [RHEA:19821]
Member: formate--tetrahydrofolate ligase (EC 6.3.4.3). Genes: fhs (BN10_680050, N0E5Z6)
  (6S)-5,6,7,8-tetrahydrofolate + formate + ATP = (6R)-10-formyltetrahydrofolate + ADP + phosphate [RHEA:20221]
Member: methenyltetrahydrofolate cyclohydrolase (EC 3.5.4.9); methylenetetrahydrofolate dehydrogenase (NADP(+)) (EC 1.5.1.5). Genes: folD (BN10_1290001, N0DZV0)
  (6R)-5,10-methenyltetrahydrofolate + H2O = (6R)-10-formyltetrahydrofolate + H(+) [RHEA:23700]
  (6R)-5,10-methylene-5,6,7,8-tetrahydrofolate + NADP(+) = (6R)-5,10-methenyltetrahydrofolate + NADPH [RHEA:22812]

Pathway: tetrahydrofolate interconversion (one-carbon metabolism) in Phycicoccus elongatus Lp2.
